4-aminobutanoate degradation in Erythrocercus mccallii

Class: Amino-acid degradation. Proteins placed by automatic annotation (unreviewed entries).

Member: succinate-semialdehyde dehydrogenase (NAD(+)) (EC 1.2.1.24); succinate-semialdehyde dehydrogenase [NAD(P)(+)] (EC 1.2.1.16). Genes: Aldh5a1 (ERYMCC_R14283, A0A7K5PE95)
  succinate semialdehyde + NAD(+) + H2O = succinate + NADH + 2 H(+) [RHEA:13217]
